Urea cycle in Mitsuokella jalaludinii ERR1022286
Subsystem of AGORA2 Mitsuokella jalaludinii ERR1022286, a genome-scale metabolic model of Mitsuokella jalaludinii ERR1022286, version 2.01. It holds 5 reactions and 5 genes.
Reactions are grouped by the subsystem they have in other AGORA2 strains.

reaction | equation | compartment | EC | gene rule | PMID
N-acetylglutamate synthase | Acetyl-CoA + L-glutamate => N-acetyl-L-glutamate(2-) + CoA + H+ | cytoplasm | 2.3.1.1 | ERR1022286.contigs.RAST.CDS.1608 or ERR1022286.contigs.RAST.CDS.969 | -
N-acetyl-g-glutamyl-phosphate reductase | 2-acetamido-5-oxopentanoate + NADP+ + phosphate <=> N-acetyl-L-gamma-glutamyl phosphate(3-) + H+ + NADPH | cytoplasm | 1.2.1.38 | ERR1022286.contigs.RAST.CDS.970 | -
L-Glutamate 5-Semialdehyde Dehydratase (Spontaneous) | L-Glutamate 5-semialdehyde => 1-Pyrroline-5-carboxylate + H2O + H+ | cytoplasm | - | - | -
ornithine carbamoyltransferase | Carbamoyl phosphate + Ornithine <=> L-citrulline + H+ + phosphate | cytoplasm | 2.1.3.3 | ERR1022286.contigs.RAST.CDS.966 | -
Spermidine Synthase | S-Adenosylmethioninamine + Putrescine => 5-Methylthioadenosine + H+ + Spermidine | cytoplasm | 2.5.1.16 | ERR1022286.contigs.RAST.CDS.1256 | -